Pathway: Taurine and hypotaurine metabolism - Fulvitalea axinellae
KEGG pathway fax00430
Organism: Fulvitalea axinellae (Prokaryotes > Bacteria > Bacteroidota > Fulvitalea)
Projected from a reference pathway through KEGG orthologs, so not all of it need apply to this organism.
Class: Metabolism > Metabolism of other amino acids

[Phosphate acetyltransferase-acetate kinase pathway, acetyl-CoA => acetate (module M00579, complete in this genome)]
1. Acetyl-CoA <=> Acetyl phosphate. Acetyl-CoA + Orthophosphate <=> CoA + Acetyl phosphate (R00230, EC 2.3.1.8). Catalysed by phosphate acetyltransferase: FUAX_23110.
2. Acetyl phosphate <=> Acetate. ATP + Acetate <=> ADP + Acetyl phosphate (R00315, EC 2.7.2.1). Catalysed by acetate kinase: ackA (FUAX_23090).

[Further reactions]
L-Cysteate => Taurine. L-Cysteate <=> Taurine + CO2 (R01682, EC 4.1.1.15). Catalysed by glutamate decarboxylase: gadB (FUAX_39380).
Taurine => 5-L-Glutamyl-taurine. (5-L-Glutamyl)-peptide + Taurine <=> Peptide + 5-L-Glutamyl-taurine (R01687, EC 2.3.2.2). Catalysed by gamma-glutamyltranspeptidase / glutathione hydrolase: ggt (FUAX_39530).
L-Alanine <=> Pyruvate. L-Alanine + NAD+ + H2O <=> Pyruvate + Ammonia + NADH + H+ (R00396, EC 1.4.1.1). Catalysed by alanine dehydrogenase: ald (FUAX_14130), FUAX_25350.
3-Sulfino-L-alanine => Hypotaurine. 3-Sulfino-L-alanine <=> Hypotaurine + CO2 (R02466, EC 4.1.1.15). Catalysed by glutamate decarboxylase: gadB.

[Modules complete in this genome]
Phosphate acetyltransferase-acetate kinase pathway, acetyl-CoA => acetate (M00579)
